# Glycolysis / Gluconeogenesis - Campylobacter devanensis
KEGG pathway cdev00010
Organism: Campylobacter devanensis (Prokaryotes > Bacteria > Campylobacterota > Campylobacter)
Genes are placed on KEGG's reference pathway by orthology. The organism may not use every step.
Class: Metabolism > Carbohydrate metabolism

[Gluconeogenesis, oxaloacetate => fructose-6P (module M00003, complete in this genome)]
1. Oxaloacetate => Phosphoenolpyruvate. ATP + Oxaloacetate <=> ADP + Phosphoenolpyruvate + CO2 (R00341, EC 4.1.1.49). Catalysed by phosphoenolpyruvate carboxykinase (ATP): pckA (CIGN_1114).
2. Phosphoenolpyruvate <=> 2-Phospho-D-glycerate. 2-Phospho-D-glycerate <=> Phosphoenolpyruvate + H2O (R00658, EC 4.2.1.11). Catalysed by enolase 1/2/3: eno (CIGN_0013).
3. 2-Phospho-D-glycerate <=> 3-Phospho-D-glycerate (R01518, EC 5.4.2.12). Catalysed by 2,3-bisphosphoglycerate-independent phosphoglycerate mutase: pgm (CIGN_1296).
4. 3-Phospho-D-glycerate <=> 3-Phospho-D-glyceroyl phosphate. ATP + 3-Phospho-D-glycerate <=> ADP + 3-Phospho-D-glyceroyl phosphate (R01512, EC 2.7.2.3). Catalysed by phosphoglycerate kinase: pgk (CIGN_1491).
5. 3-Phospho-D-glyceroyl phosphate <=> D-Glyceraldehyde 3-phosphate. D-Glyceraldehyde 3-phosphate + Orthophosphate + NAD+ <=> 3-Phospho-D-glyceroyl phosphate + NADH + H+ (R01061, EC 1.2.1.12). Catalysed by glyceraldehyde 3-phosphate dehydrogenase (phosphorylating): gapA (CIGN_1490).
6. D-Glyceraldehyde 3-phosphate <=> Glycerone phosphate (R01015, EC 5.3.1.1). Catalysed by triosephosphate isomerase (TIM): tpiA (CIGN_1492).
7. Glycerone phosphate + D-Glyceraldehyde 3-phosphate <=> D-Fructose 1,6-bisphosphate. D-Fructose 1,6-bisphosphate <=> Glycerone phosphate + D-Glyceraldehyde 3-phosphate (R01068, EC 4.1.2.13). Catalysed by fructose-bisphosphate aldolase, class II: fbaA (CIGN_0654).
8. D-Fructose 1,6-bisphosphate => D-Fructose 6-phosphate. D-Fructose 1,6-bisphosphate + H2O <=> D-Fructose 6-phosphate + Orthophosphate (R00762, EC 3.1.3.11). Catalysed by fructose-1,6-bisphosphatase I: fbp (CIGN_0998).

[Glycolysis (Embden-Meyerhof pathway), glucose => pyruvate (module M00001, partly present)]
1. alpha-D-Glucose => alpha-D-Glucose 6-phosphate. Reaction R01786 or R02189 or R09085. No gene is listed for this step.
2. alpha-D-Glucose 6-phosphate <=> D-Fructose 6-phosphate (R13199, EC 5.3.1.9). Catalysed by glucose-6-phosphate isomerase: pgi (CIGN_0612).
3. D-Fructose 6-phosphate => D-Fructose 1,6-bisphosphate. Reaction R00756 or R05805. No gene is listed for this step.
4. D-Fructose 1,6-bisphosphate <=> Glycerone phosphate + D-Glyceraldehyde 3-phosphate. Reaction R01068 (fbaA), as in step 7 of module M00003.
5. Glycerone phosphate <=> D-Glyceraldehyde 3-phosphate. Reaction R01015 (tpiA), as in step 6 of module M00003.
6. D-Glyceraldehyde 3-phosphate <=> 3-Phospho-D-glyceroyl phosphate. Reaction R01061 (gapA), as in step 5 of module M00003.
7. 3-Phospho-D-glyceroyl phosphate <=> 3-Phospho-D-glycerate. Reaction R01512 (pgk), as in step 4 of module M00003.
8. 3-Phospho-D-glycerate <=> 2-Phospho-D-glycerate. Reaction R01518 (pgm), as in step 3 of module M00003.
9. 2-Phospho-D-glycerate <=> Phosphoenolpyruvate. Reaction R00658 (eno), as in step 2 of module M00003.
10. Phosphoenolpyruvate => Pyruvate. ATP + Pyruvate <=> ADP + Phosphoenolpyruvate (R00200, EC 2.7.1.40). Catalysed by pyruvate kinase: pykF (CIGN_1165).

[Further reactions]
* Pyruvate <=> Acetyl-CoA. 2 Reduced ferredoxin + Acetyl-CoA + CO2 + 2 H+ <=> 2 Oxidized ferredoxin + Pyruvate + CoA (R01196, EC 1.2.7.1, 1.2.7.11). Catalysed by 2-oxoglutarate/2-oxoacid ferredoxin oxidoreductase subunit alpha: oorA (CIGN_0843); 2-oxoglutarate/2-oxoacid ferredoxin oxidoreductase subunit beta: oorB (CIGN_0842); pyruvate-ferredoxin/flavodoxin oxidoreductase: por (CIGN_0463).
* alpha-D-Glucose 6-phosphate <=> beta-D-Glucose 6-phosphate (R02739, EC 5.3.1.9). Catalysed by glucose-6-phosphate isomerase: pgi.
* alpha-D-Glucose 6-phosphate <=> beta-D-Fructose 6-phosphate (R02740, EC 5.3.1.9). Catalysed by glucose-6-phosphate isomerase: pgi.
* D-Glucose 1-phosphate <=> alpha-D-Glucose 6-phosphate (R00959, EC 5.4.2.2). Catalysed by phosphomannomutase / phosphoglucomutase: CIGN_1026.

[Modules complete in this genome]
* Glycolysis, core module involving three-carbon compounds (M00002)
* Gluconeogenesis, oxaloacetate => fructose-6P (M00003)
* Pyruvate oxidation, pyruvate => acetyl-CoA (M00307)
